S-adenosyl-L-methionine biosynthesis in Marispirochaeta aestuarii

Class: Amino-acid biosynthesis. Proteins placed by automatic annotation (unreviewed entries).

Sub-pathway: S-adenosyl-L-methionine from L-methionine
Step 1 of 1: methionine adenosyltransferase (EC 2.5.1.6). Genes: metK (B4O97_11760, A0A1Y1RWS3)
  L-methionine + ATP + H2O = S-adenosyl-L-methionine + phosphate + diphosphate [RHEA:21080]
